DNA replication in Tepidimonas taiwanensis

Class: Genetic information processing. Proteins placed by automatic annotation (unreviewed entries).

Member: ribonucleoside-diphosphate reductase (EC 1.17.4.1). Genes: nrdB (Ttaiw_01978, A0A554X358), nrdA (Ttaiw_01979, A0A554X368)
  a 2'-deoxyribonucleoside 5'-diphosphate + [thioredoxin]-disulfide + H2O = a ribonucleoside 5'-diphosphate + [thioredoxin]-dithiol [RHEA:23252]
